# Phosphonate and phosphinate metabolism - Platalea leucorodia (Eurasian spoonbill)
KEGG pathway plec00440
Organism: Platalea leucorodia (Eurasian spoonbill) (Eukaryotes > Animals > Birds > Pelecaniformes)
Genes are placed on KEGG's reference pathway by orthology. The organism may not use every step.
Only part of this genome's gene assignments is listed here.
Class: Metabolism > Metabolism of other amino acids

Reactions:
2-Aminoethylphosphonate => CMP-2-aminoethylphosphonate. CTP + 2-Aminoethylphosphonate <=> Diphosphate + CMP-2-aminoethylphosphonate (R04247, EC 2.7.7.14). Catalysed by ethanolamine-phosphate cytidylyltransferase: PCYT2 (309597421).
N-Trimethyl-2-aminoethylphosphonate => CMP-N-trimethyl-2-aminoethylphosphonate. CTP + N-Trimethyl-2-aminoethylphosphonate <=> Diphosphate + CMP-N-trimethyl-2-aminoethylphosphonate (R02590, EC 2.7.7.15). Catalysed by choline-phosphate cytidylyltransferase: PCYT1B (309586800), PCYT1A (309594492).
